Prephenate biosynthesis in Naganishia liquefaciens

Class: Metabolic intermediate biosynthesis. Proteins placed by automatic annotation (unreviewed entries).

Sub-pathway: prephenate from chorismate
Step 1 of 1: chorismate mutase (EC 5.4.99.5). Genes: NliqN6_3062 (A0A8H3TSZ4)
  chorismate = prephenate [RHEA:13897]
